Clusters of the STRING functional association network
Organism: Felis catus

P granule: TDRD7, PIWIL4, MOV10L1, PIWIL2, TDRD9, PIWIL1, TDRD6, DDX25, TDRD1, TDRD15, ENSFCAP00000058607, ENSFCAP00000061390
piRNA binding, and P granule organization: PIWIL4, PIWIL2, TDRD9, PIWIL1, TDRD6, TDRD1
Mixed, incl. Speriolin, and Spermatid maturation protein 1: HENMT1, SPEM1, TEX35, SPATA45, SPATC1
Mixed, incl. Testis-expressed sequence 13 protein family, and Endosome membrane tubulation: ZYG11A, TEX30, LRRC3, ZFX, TEX37, TEX29, TMCC1, TEX22, TEX13A, MAGEB10, TEX28, TEX13B, TEX36, ENSFCAP00000059910
Mixed, incl. KANL3/Tex30, alpha/beta hydrolase-like domain, and Domain of unknown function with conserved HDNR motif: TEX30, TEX37, TEX29, TEX22, TEX36, ENSFCAP00000059910
Testis-expressed sequence 13 protein family, and Transcriptional activator, Zfx / Zfy domain: ZYG11A, LRRC3, ZFX, TEX13A, TEX13B
Mixed, incl. U11-48K-like CHHC zinc finger, and 3-5 exonuclease: CFAP206, GTSF1L, CT83, SHCBP1L, MTFR1L, TMCO2, EXD2, EXD1, M3X6E4_FELCA, CABS1, ZNF672, CCSER1, ENSFCAP00000031723, EFCAB10, THSD1, C6orf163, ARMC1, TRIQK, FAM151B, M1AP, GTSF1, PRSS50, C16orf78, FAM71F1, STPG2, SPIC, IQCN, SPATA20
Mixed, incl. U11-48K-like CHHC zinc finger, and Menorin: GTSF1L, CT83, SHCBP1L, MTFR1L, TMCO2, M3X6E4_FELCA, CABS1, ENSFCAP00000031723, ARMC1, FAM151B, GTSF1, PRSS50, FAM71F1, SPIC, IQCN, SPATA20
Mixed, incl. U11-48K-like CHHC zinc finger, and Thioredoxin-like: CT83, SHCBP1L, TMCO2, CABS1, ENSFCAP00000031723, GTSF1, PRSS50, FAM71F1, SPIC, IQCN, SPATA20
Mixed, incl. SHC SH2 domain-binding protein 1-like, and Protein of unknown function (DUF3699): CT83, SHCBP1L, TMCO2, CABS1, PRSS50, FAM71F1
U11-48K-like CHHC zinc finger, and Thioredoxin-like: ENSFCAP00000031723, GTSF1, SPIC, IQCN, SPATA20
U11-48K-like CHHC zinc finger, and Menorin: GTSF1L, MTFR1L, M3X6E4_FELCA, ARMC1, FAM151B
Mixed, incl. 3-5 exonuclease, and Radial spoke: CFAP206, EXD2, EXD1, ZNF672, CCSER1, EFCAB10, THSD1, TRIQK, M1AP, C16orf78, STPG2
Mixed, incl. Radial spoke, and Serine-rich coiled-coil domain-containing protein: CFAP206, ZNF672, CCSER1, EFCAB10, C16orf78
Anaphase-promoting complex: CDC23, CDC26, ANAPC2, ANAPC5, CDC16, ANAPC7, ANAPC1, ANAPC16, ANAPC15, ANAPC13, ANAPC4, ANAPC10, CDC27
Mixed, incl. Egg coat, and Mitoguardin: OR6Q1, RASL11A, OOEP, PADI6, DUSP2, ZP4, NLRP14, GDF9, FIGLA, ZP3, KPNA7, ZP2, MIGA1, YBX2, LMTK2, NLRP5, ADRA2B, ZP1, NEXN, ZAR1L, ZBED6CL, NPM2, SOHLH1, NOBOX, ZBED3, ANKRD24, MIGA2, HSF5
Mixed, incl. Egg coat, and Subcortical maternal complex: RASL11A, OOEP, PADI6, DUSP2, ZP4, NLRP14, GDF9, FIGLA, ZP3, KPNA7, ZP2, NLRP5, ADRA2B, ZP1, ZAR1L, ZBED6CL, NPM2, SOHLH1, NOBOX, ZBED3, ANKRD24
Mixed, incl. Egg coat, and Female germ cell nucleus: RASL11A, DUSP2, ZP4, GDF9, FIGLA, ZP3, KPNA7, ZP2, NLRP5, ADRA2B, ZP1, ZAR1L, NPM2, SOHLH1, NOBOX, ANKRD24
Mixed, incl. Egg coat, and Receptor transactivation: DUSP2, ZP4, GDF9, FIGLA, ZP3, ZP2, NLRP5, ADRA2B, ZP1, SOHLH1, NOBOX
Egg coat, and Cortical granule exocytosis: ZP4, GDF9, ZP3, ZP2, NLRP5
Mixed, incl. Zygote arrest protein 1, and Positive regulation of histone H3-K27 trimethylation: RASL11A, KPNA7, ZAR1L, NPM2, ANKRD24
Mixed, incl. Zinc finger BED domain-containing protein 2/3, and Pyrin domain binding: OOEP, PADI6, NLRP14, ZBED6CL, ZBED3
Mixed, incl. Mitoguardin, and Heat shock factor: MIGA1, YBX2, LMTK2, NEXN, MIGA2, HSF5
Mixed, incl. jmjN domain, and FAM178 family: SERPINI1, LRRCC1, IQCF5, WDR66, SURF2, LOC101085402, ENSFCAP00000038080, TMEM89, C1orf56, ENSFCAP00000044777, ENSFCAP00000056502, FAM178B
Mixed, incl. FAM178 family, and jmjN domain: LRRCC1, IQCF5, ENSFCAP00000038080, TMEM89, ENSFCAP00000056502, FAM178B
Mediator complex: MED22, MED16, MED13L, MED14, MED13, MED7, MED4, PLPPR4, MED30, MED20, MED11, PLPPR1, MED24, CCNC, MED23, MED9, MED21, CDK19, MED12, MED17, MED28, PLPPR3, MED12L, MED1, MED6, CDK8, MED29, MED19, MED31, MED26, MED10, MED15, MED27, MED8, MED25
Mostly uncharacterized, incl. PH domain associated with Beige/BEACH, and Glucan biosynthetic process: CCDC89, WDFY2, NEK5, NHLRC1, SPACA9, WDFY4, ICA1L, WDR49, PTPN3, CCDC157, KLHL6, NBEAL2, TMEM86A, CYTIP, MAB21L1, LRBA, NBEAL1, PAQR3, MAB21L2, CDC42EP3, ZNF512, NBEA, DRAM2, LCP1, LRRC18, EPM2A, PPP1R36, EFCAB8, GPRC5A, FAM117B, FAM124A, ENSFCAP00000041505, FNDC4, CCDC169, ENSFCAP00000047952, DUSP26, CCDC121, DUSP19, ENSFCAP00000051325, ENSFCAP00000053190, OR12D3, ENSFCAP00000054831, LOC102900614, TSPEAR, VSTM2L, SPACA7, KRTCAP3, ANKRD29, TMEM51, OR5V1, SERPINE3, ENSFCAP00000060656
Mixed, incl. PH domain associated with Beige/BEACH, and Protein of unknown function DUF4600: WDFY2, NEK5, WDFY4, ICA1L, PTPN3, KLHL6, NBEAL2, TMEM86A, CYTIP, MAB21L1, LRBA, NBEAL1, PAQR3, MAB21L2, CDC42EP3, ZNF512, NBEA, DRAM2, LCP1, LRRC18, PPP1R36, GPRC5A, FAM117B, ENSFCAP00000041505, FNDC4, CCDC169, ENSFCAP00000047952, CCDC121, DUSP19, ENSFCAP00000051325, ENSFCAP00000054831, TSPEAR, KRTCAP3, TMEM51, ENSFCAP00000060656
Mixed, incl. PH domain associated with Beige/BEACH, and Protein of unknown function DUF4600: WDFY2, NEK5, WDFY4, ICA1L, KLHL6, NBEAL2, TMEM86A, CYTIP, MAB21L1, LRBA, NBEAL1, PAQR3, MAB21L2, CDC42EP3, NBEA, DRAM2, LCP1, LRRC18, PPP1R36, FAM117B, ENSFCAP00000041505, CCDC169, ENSFCAP00000047952, DUSP19, ENSFCAP00000051325, TMEM51, ENSFCAP00000060656
Mixed, incl. PH domain associated with Beige/BEACH, and Protein of unknown function DUF4600: WDFY2, NEK5, WDFY4, ICA1L, MAB21L1, LRBA, NBEAL1, PAQR3, MAB21L2, NBEA, DRAM2, LRRC18, PPP1R36, FAM117B, CCDC169, ENSFCAP00000047952, DUSP19
Mixed, incl. PH domain associated with Beige/BEACH, and Protein of unknown function DUF4600: WDFY2, NEK5, WDFY4, MAB21L1, LRBA, MAB21L2, NBEA, DRAM2, LRRC18, PPP1R36, CCDC169, ENSFCAP00000047952
Mixed, incl. PH domain associated with Beige/BEACH, and WD repeat and FYVE domain-containing protein 1/2: WDFY2, NEK5, WDFY4, LRBA, MAB21L2, DRAM2, LRRC18
Anaphase-promoting complex: CDC26, ANAPC2, ANAPC5, ANAPC7, ANAPC1, ANAPC13, ANAPC10, CDC27
Protein of unknown function DUF4600, and Neurobeachin-like, DUF1088: MAB21L1, NBEA, PPP1R36, CCDC169, ENSFCAP00000047952
Mixed, incl. Islet cell autoantigen 1/Ica1-like, and Domain of unknown function (DUF4800): ICA1L, NBEAL1, PAQR3, FAM117B, DUSP19
Mixed, incl. Domain of unknown function (DUF4800), and Cytoskeletal regulatory protein binding: KLHL6, NBEAL2, TMEM86A, CYTIP, CDC42EP3, LCP1, TMEM51
Core mediator complex, and MID domain of medPIWI: MED22, MED16, MED13L, MED14, MED13, MED7, MED4, MED30, MED20, MED11, MED24, CCNC, MED23, MED9, MED21, MED12, MED17, MED12L, MED1, MED6, CDK8, MED29, MED19, MED31, MED26, MED10, MED15, MED27, MED8, MED25
Mixed, incl. Beta-casein-like, and PTPN3/4, FERM domain C-lobe: PTPN3, ZNF512, GPRC5A, FNDC4, CCDC121, ENSFCAP00000054831, TSPEAR, KRTCAP3
Mixed, incl. General transcription factor II-I repeat domain-containing protein 2, and Glycogen synthesis: NHLRC1, SPACA9, WDR49, CCDC157, EPM2A, EFCAB8, FAM124A, DUSP26, ENSFCAP00000053190, OR12D3, LOC102900614, VSTM2L, ANKRD29, OR5V1, SERPINE3
Mixed, incl. FAM124 domain, and Serpin, conserved site: SPACA9, WDR49, CCDC157, FAM124A, ANKRD29, SERPINE3
